Organism: Loxodonta africana. Proteins placed by automatic annotation (unreviewed entries).

Sub-pathway: protoheme from protoporphyrin-IX
Step 1 of 1: protoporphyrin ferrochelatase (EC 4.98.1.1). Genes: ENSLAFG00000000056.3 (G3SL11)
  heme b + 2 H(+) = protoporphyrin IX + Fe(2+) [RHEA:22584]

Pathway: protoheme biosynthesis (porphyrin-containing compound metabolism) in Loxodonta africana.
